Oxidoreductases: acting on the CH-NH2 group of donors (EC 1.4) in the metabolic network seed_Seed192222_1 of Campylobacter jejuni subsp. jejuni serotype O:2 (strain ATCC 700819 / NCTC 11168)

- L-Glutamate:NADP+ oxidoreductase (transaminating) (rxn00085): NADP(+) + 2 L-glutamate <=> 2-oxoglutarate + NADPH + H(+) + L-glutamine [cytoplasm]. Genes: peg.7 and peg.9. EC 1.4.1.13
- L-aspartate:NAD+ oxidoreductase (deaminating) (rxn05119): L-aspartate + NAD(+) => NADH + Iminoaspartate + H(+) [cytoplasm]. EC 1.4.1.21
